MapMan bin: Cell cycle organisation > organelle division > plastid division > FtsZ ring placement > assembly regulator (PARC6)
Species: Brassica oleracea
Database: MapMan bin assignment (PLAZA 5.0)
Identifier: 13.6.1.2.6
Parent bin: Cell cycle organisation > organelle division > plastid division > FtsZ ring placement

Genes assigned to this bin (1):
- BolC5t33333H
